One subsystem of EMBL GEMs Shimia marina CECT 7688, a genome-scale metabolic model of Shimia marina CECT 7688: 13 reactions and 12 genes.
The model file names no subsystems; reactions are grouped by the subsystem or pathway that their identifiers have in BiGG, VMH, KEGG or MetaCyc, so a group may be only a fragment of its pathway.

1. Sedoheptulose 1,7-bisphosphate D-glyceraldehyde-3-phosphate-lyase, EC 4.1.2.13
   Sedoheptulose 1,7-bisphosphate <=> Dihydroxyacetone phosphate + D-Erythrose 4-phosphate  (cytosol)
   Genes: WP_058240626.1

2. Transaldolase, EC 2.2.1.2
   Glyceraldehyde 3-phosphate + Sedoheptulose 7-phosphate <=> D-Erythrose 4-phosphate + D-Fructose 6-phosphate  (cytosol)
   Genes: WP_058241317.1

3. Transketolase, EC 2.2.1.1
   D-Erythrose 4-phosphate + D-Xylulose 5-phosphate <=> D-Fructose 6-phosphate + Glyceraldehyde 3-phosphate  (cytosol)
   Genes: WP_058240659.1

4. Transketolase, EC 2.2.1.1
   Alpha-D-Ribose 5-phosphate + D-Xylulose 5-phosphate <=> Glyceraldehyde 3-phosphate + Sedoheptulose 7-phosphate  (cytosol)
   Genes: WP_058240659.1

5. Glucose 6-phosphate dehydrogenase, EC 1.1.1.49
   D-Glucose 6-phosphate + Nicotinamide adenine dinucleotide phosphate <=> 6-phospho-D-glucono-1,5-lactone + H+ + Nicotinamide adenine dinucleotide phosphate - reduced  (cytosol)
   Genes: WP_058241294.1

6. 6-phosphogluconolactonase, EC 3.1.1.31
   6-phospho-D-glucono-1,5-lactone + H2O => 6-Phospho-D-gluconate + H+  (cytosol)
   Genes: WP_058240881.1

7. 6-phosphogluconate dehydratase, EC 4.2.1.12
   6-Phospho-D-gluconate => 2-Dehydro-3-deoxy-D-gluconate 6-phosphate + H2O  (cytosol)
   Genes: WP_058241551.1

8. 2-dehydro-3-deoxy-phosphogluconate aldolase, EC 4.1.2.55
   2-Dehydro-3-deoxy-D-gluconate 6-phosphate => Glyceraldehyde 3-phosphate + Pyruvate  (cytosol)
   Genes: WP_058241293.1

9. Phosphogluconate dehydrogenase, EC 1.1.1.44
   6-Phospho-D-gluconate + Nicotinamide adenine dinucleotide phosphate => CO2 + Nicotinamide adenine dinucleotide phosphate - reduced + D-Ribulose 5-phosphate  (cytosol)
   Genes: WP_058238268.1

10. Ribulose 5-phosphate 3-epimerase, EC 5.1.3.1
   D-Ribulose 5-phosphate <=> D-Xylulose 5-phosphate  (cytosol)
   Genes: WP_058241172.1

11. Ribose-5-phosphate isomerase, EC 5.3.1.6
   Alpha-D-Ribose 5-phosphate <=> D-Ribulose 5-phosphate  (cytosol)
   Genes: WP_058239500.1 or WP_058240989.1

12. Glucose 6 phosphate isomerase, EC 5.3.1.9
   D-Glucose 6-phosphate <=> Beta D glucose 6 phosphate  (cytosol)
   Genes: WP_058240880.1

13. Beta-D-Glucose-6-phosphate NADP+ 1-oxoreductase, EC 1.1.1.49
   Nicotinamide adenine dinucleotide phosphate + Beta D glucose 6 phosphate => 6-phospho-D-glucono-1,5-lactone + H+ + Nicotinamide adenine dinucleotide phosphate - reduced  (cytosol)
   Genes: WP_058241294.1

Subsystem: Pentose phosphate pathway